PpGpp biosynthesis in Geobacillus thermopakistaniensis

Class: Purine metabolism. Proteins placed by automatic annotation (unreviewed entries).

Sub-pathway: ppGpp from GTP
Step 1 of 2: GTP diphosphokinase (EC 2.7.6.5). Genes: T260_14660 (A0A7U9J971)
  GTP + ATP = guanosine 3'-diphosphate 5'-triphosphate + AMP [RHEA:22088]

Not placed at a step:
Other members. Genes: T260_09370 (A0A7U9JB48)
